Glutamine biosynthesis in Ezakiella massiliensis Marseille-P2951T

Genome GCF_900120165.1 (Tissierellia); 1 of 6 orthologous groups present.

- GltD, NADPH-dependent glutamate synthase small chain (COG0493; EC 1.4.1.13): BQ4440_RS08575 (WP_231929184.1, 441 aa)
Not found in this genome: GdhA (COG0334), GlnA (COG0174), GltB1 (COG0067), GltB2 (COG0069), GltB3 (COG0070)
